Lanosterol biosynthesis in Trypanosoma rangeli SC58

Class: Terpene metabolism. Proteins placed by automatic annotation (unreviewed entries).

Sub-pathway: lanosterol from farnesyl diphosphate
Step 1 of 3: squalene synthase (EC 2.5.1.21). Genes: TRSC58_02061 (A0A061J795)
  2 (2E,6E)-farnesyl diphosphate + NADPH + H(+) = squalene + 2 diphosphate + NADP(+) [RHEA:32295]
  2 (2E,6E)-farnesyl diphosphate + NADH + H(+) = squalene + 2 diphosphate + NAD(+) [RHEA:32299]
Step 2 of 3: squalene monooxygenase (EC 1.14.14.17). Genes: TRSC58_02400 (A0A061J6A9)
  squalene + reduced [NADPH--hemoprotein reductase] + O2 = (S)-2,3-epoxysqualene + oxidized [NADPH--hemoprotein reductase] + H2O + H(+) [RHEA:25282]
